Hexose metabolism in Gorilla gorilla gorilla

Class: Carbohydrate metabolism. Proteins placed by automatic annotation (unreviewed entries).

Member: aldose 1-epimerase (EC 5.1.3.3). Genes: GALM (G3REA8)
  alpha-D-glucose = beta-D-glucose [RHEA:10264]
  alpha-D-galactose = beta-D-galactose [RHEA:28675]
Member: hexokinase (EC 2.7.1.1); glucokinase (EC 2.7.1.2). Genes: HKDC1 (G3R9K6), HK1 (G3RIM9), GCK (A0A2I2YB42)
  D-glucose + ATP = D-glucose 6-phosphate + ADP + H(+) [RHEA:17825]
  a D-hexose + ATP = a D-hexose 6-phosphate + ADP + H(+) [RHEA:22740]
Member: hexokinase (EC 2.7.1.1); glucokinase (EC 2.7.1.2). Genes: HK3 (G3QI72), HK2 (G3QTY9), ENSGGOG00000015916.3 (G3SK08)
  D-glucose + ATP = D-glucose 6-phosphate + ADP + H(+) [RHEA:17825]
  a D-hexose + ATP = a D-hexose 6-phosphate + ADP + H(+) [RHEA:22740]
  D-fructose + ATP = D-fructose 6-phosphate + ADP + H(+) [RHEA:16125]
Member: hexokinase (EC 2.7.1.1); glucokinase (EC 2.7.1.2). Genes: GCK (G3QGM3)
  D-glucose + ATP = D-glucose 6-phosphate + ADP + H(+) [RHEA:17825]
  a D-hexose + ATP = a D-hexose 6-phosphate + ADP + H(+) [RHEA:22740]
  D-fructose + ATP = D-fructose 6-phosphate + ADP + H(+) [RHEA:16125]
  D-mannose + ATP = D-mannose 6-phosphate + ADP + H(+) [RHEA:11028]
